Clusters of the STRING functional association network
Organism: Cucumis sativus

E3 ubiquitin-protein ligase RNF5/RNF185-like, and Prohibitin homologues: Csa_7G047460, Csa_6G128040, Csa_6G487690, Csa_6G485110, Csa_6G366440, Csa_4G121790, Csa_3G806220, Csa_3G219210, Csa_2G360850, Csa_1G302200, Csa_1G073810, Csa_1G532300
E3 ubiquitin-protein ligase RNF5/RNF185-like, and Prohibitin homologues: Csa_6G487690, Csa_6G366440, Csa_4G121790, Csa_3G806220, Csa_1G073810
Mixed, incl. (Uracil-5)-methyltransferase family, and Promoter-specific chromatin binding: Csa_6G434400, Csa_3G588460, Csa_3G645900, Csa_3G837580, Csa_1G044820
Mixed, incl. Tautomerase/MIF superfamily, and Vacuolar import/degradation Vid27: Csa_7G062770, Csa_6G087950, Csa_6G052810, Csa_5G198150, Csa_5G492350, Csa_4G639780, Csa_4G314440, Csa_4G314430, Csa_3G207380, Csa_2G005890, Csa_2G359980, Csa_2G357250, Csa_1G045470, Csa_1G056930, Csa_1G425910
Mixed, incl. GroES chaperonin family, and Chaperonin Cpn60, conserved site: Csa_6G147530, Csa_4G179170, Csa_4G418550, Csa_3G128890, Csa_2G315400, Csa_1G597740, Csa_1G599450
Vacuolar import/degradation Vid27, and ABC-2 family transporter protein: Csa_6G052810, Csa_5G492350, Csa_4G639780, Csa_3G207380, Csa_1G045470
Tautomerase/MIF superfamily, and B3 domain-containing protein REM16-like: Csa_7G062770, Csa_4G314440, Csa_4G314430, Csa_2G359980, Csa_1G425910
Mixed, incl. Respiratory burst, and Peptidase S8, subtilisin, Asp-active site: Csa_5G157280, Csa_4G082340, Csa_3G736560, Csa_3G782630, Csa_3G901090
Mixed, incl. IQ domain-containing protein IQM, and Berberine/berberine-like: Csa_7G398120, Csa_7G071560, Csa_7G075620, Csa_7G304870, Csa_6G365160, Csa_6G411270, Csa_6G358080, Csa_6G290830, Csa_6G490180, Csa_6G498940, Csa_6G525690, Csa_6G497020, Csa_6G525710, Csa_5G650285, Csa_4G000020, Csa_5G622840, Csa_5G451650, Csa_4G013580, Csa_4G279910, Csa_4G091890, Csa_4G188960, Csa_3G119280, Csa_3G121050, Csa_3G008290, Csa_3G736880, Csa_3G850550, Csa_3G398940, Csa_3G847590, Csa_3G852620, Csa_3G791530, Csa_3G847600, Csa_3G889900, Csa_2G338870, Csa_2G084270, Csa_2G361770, Csa_2G233010, Csa_2G277090, Csa_1G042870, Csa_2G404790, Csa_2G351620, Csa_2G360680, Csa_2G378000, Csa_1G024180, Csa_1G160215, Csa_1G537450, Csa_1G159840, Csa_1G045640, Csa_1G574230, Csa_1G589650, Csa_1G351950, Csa_1G629710, Csa_1G537490, Csa_1G541370, Csa_1G528520, Csa_1G600120, Csa_1G629780, Csa_1G629720, Csa_1G629770
Mostly uncharacterized, incl. Berberine/berberine-like, and IQ domain-containing protein IQM: Csa_7G398120, Csa_7G071560, Csa_7G075620, Csa_7G304870, Csa_6G365160, Csa_6G411270, Csa_6G358080, Csa_6G290830, Csa_6G490180, Csa_6G498940, Csa_6G525690, Csa_6G525710, Csa_5G650285, Csa_5G622840, Csa_5G451650, Csa_4G013580, Csa_4G091890, Csa_4G188960, Csa_3G119280, Csa_3G121050, Csa_3G008290, Csa_3G736880, Csa_3G850550, Csa_3G398940, Csa_3G847590, Csa_3G852620, Csa_3G847600, Csa_3G889900, Csa_2G338870, Csa_2G084270, Csa_2G361770, Csa_2G233010, Csa_2G277090, Csa_1G042870, Csa_2G404790, Csa_2G351620, Csa_2G360680, Csa_1G160215, Csa_1G537450, Csa_1G159840, Csa_1G045640, Csa_1G574230, Csa_1G589650, Csa_1G351950, Csa_1G629710, Csa_1G537490, Csa_1G541370, Csa_1G528520, Csa_1G600120, Csa_1G629720
Mixed, incl. Berberine/berberine-like, and IQ domain-containing protein IQM: Csa_7G398120, Csa_7G071560, Csa_7G075620, Csa_7G304870, Csa_6G365160, Csa_6G411270, Csa_6G358080, Csa_6G290830, Csa_6G490180, Csa_6G498940, Csa_6G525690, Csa_6G525710, Csa_5G650285, Csa_5G622840, Csa_5G451650, Csa_4G013580, Csa_4G188960, Csa_3G119280, Csa_3G121050, Csa_3G008290, Csa_3G736880, Csa_3G850550, Csa_3G398940, Csa_3G847590, Csa_3G852620, Csa_3G847600, Csa_3G889900, Csa_2G338870, Csa_2G084270, Csa_2G233010, Csa_2G277090, Csa_1G042870, Csa_2G351620, Csa_2G360680, Csa_1G537450, Csa_1G159840, Csa_1G045640, Csa_1G589650, Csa_1G351950, Csa_1G629710, Csa_1G537490, Csa_1G541370, Csa_1G528520, Csa_1G600120, Csa_1G629720
Mixed, incl. Berberine/berberine-like, and FCERI mediated MAPK activation: Csa_7G398120, Csa_7G075620, Csa_7G304870, Csa_6G365160, Csa_6G411270, Csa_6G358080, Csa_6G290830, Csa_6G490180, Csa_6G498940, Csa_6G525690, Csa_6G525710, Csa_5G622840, Csa_5G451650, Csa_4G013580, Csa_4G188960, Csa_3G119280, Csa_3G121050, Csa_3G008290, Csa_3G736880, Csa_3G850550, Csa_3G398940, Csa_3G852620, Csa_3G889900, Csa_2G338870, Csa_2G084270, Csa_2G233010, Csa_2G277090, Csa_1G042870, Csa_2G351620, Csa_2G360680, Csa_1G537450, Csa_1G159840, Csa_1G045640, Csa_1G589650, Csa_1G351950, Csa_1G629710, Csa_1G537490, Csa_1G541370, Csa_1G528520, Csa_1G629720
Mixed, incl. Berberine/berberine-like, and FCERI mediated MAPK activation: Csa_7G398120, Csa_7G075620, Csa_7G304870, Csa_6G365160, Csa_6G411270, Csa_6G358080, Csa_6G490180, Csa_6G498940, Csa_6G525690, Csa_6G525710, Csa_5G622840, Csa_5G451650, Csa_4G013580, Csa_4G188960, Csa_3G119280, Csa_3G121050, Csa_3G008290, Csa_3G850550, Csa_3G398940, Csa_3G852620, Csa_3G889900, Csa_2G233010, Csa_2G277090, Csa_1G042870, Csa_2G351620, Csa_2G360680, Csa_1G537450, Csa_1G045640, Csa_1G589650, Csa_1G351950, Csa_1G629710, Csa_1G537490, Csa_1G541370, Csa_1G528520, Csa_1G629720
Mixed, incl. Berberine/berberine-like, and FCERI mediated MAPK activation: Csa_7G398120, Csa_7G075620, Csa_7G304870, Csa_6G365160, Csa_6G358080, Csa_6G490180, Csa_6G498940, Csa_6G525690, Csa_6G525710, Csa_5G622840, Csa_5G451650, Csa_4G013580, Csa_4G188960, Csa_3G121050, Csa_3G008290, Csa_3G850550, Csa_3G398940, Csa_3G852620, Csa_3G889900, Csa_2G233010, Csa_1G042870, Csa_2G360680, Csa_1G537450, Csa_1G045640, Csa_1G351950, Csa_1G629710, Csa_1G537490, Csa_1G541370, Csa_1G528520, Csa_1G629720
Mixed, incl. FCERI mediated MAPK activation, and Papain-like cysteine endopeptidase: Csa_7G398120, Csa_7G075620, Csa_7G304870, Csa_6G358080, Csa_6G490180, Csa_6G498940, Csa_5G451650, Csa_4G013580, Csa_4G188960, Csa_3G008290, Csa_3G850550, Csa_3G398940, Csa_3G852620, Csa_2G233010, Csa_1G042870, Csa_2G360680, Csa_1G045640, Csa_1G629710, Csa_1G528520, Csa_1G629720
Mixed, incl. Papain-like cysteine endopeptidase, and Zn_pept: Csa_7G398120, Csa_7G075620, Csa_6G358080, Csa_6G490180, Csa_5G451650, Csa_4G013580, Csa_4G188960, Csa_3G008290, Csa_3G850550, Csa_2G233010, Csa_2G360680, Csa_1G528520
Mixed, incl. Calmodulin binding protein PICBP-like, and Plastid division protein PDV1/PDV2: Csa_7G075620, Csa_5G451650, Csa_4G188960, Csa_3G850550, Csa_2G233010
Mixed, incl. Uncharacterized protein At3g17950-like, and FCERI mediated MAPK activation: Csa_6G498940, Csa_3G398940, Csa_3G852620, Csa_1G042870, Csa_1G045640
Mixed, incl. Peptidase M28 family, and Peptidase S33: Csa_6G365160, Csa_5G622840, Csa_3G121050, Csa_3G889900, Csa_1G351950, Csa_1G537490
IQ domain-containing protein IQM: Csa_4G279910, Csa_3G791530, Csa_2G378000, Csa_1G629780, Csa_1G629770
DDE transposase sub-family, and Domain of unknown function DUF659: Csa_7G323100, Csa_5G139690, Csa_5G180900, Csa_5G587130, Csa_4G646260, Csa_3G202740, Csa_2G008700, Csa_1G229510, Csa_1G589710, Csa_1G481730
DDE transposase sub-family, and Domain of unknown function DUF659: Csa_5G139690, Csa_5G180900, Csa_4G646260, Csa_1G229510, Csa_1G481730
Mixed, incl. Prenylcysteine methylesterase activity, and RAS processing: Csa_6G223500, Csa_6G303210, Csa_6G074600, Csa_6G223490, Csa_5G514460, Csa_5G604290, Csa_5G608200, Csa_4G015150, Csa_4G064660, Csa_4G650200, Csa_3G121680, Csa_3G270270, Csa_3G776320, Csa_3G836510, Csa_2G370590
Prenylcysteine methylesterase activity, and Protein farnesylation: Csa_6G223500, Csa_6G074600, Csa_5G608200, Csa_4G015150, Csa_3G121680, Csa_3G270270, Csa_3G776320, Csa_3G836510
Mixed, incl. SUMO is transferred from E1 to E2 (UBE2I, UBC9), and hAT-like transposase, RNase-H fold: Csa_7G235230, Csa_6G079730, Csa_6G239680, Csa_4G243140, Csa_4G243390, Csa_3G026160, Csa_2G365690
Leucine-rich repeat, typical subtype, and Virus X resistance protein-like, coiled-coil domain: Csa_7G050800, Csa_7G425920, Csa_6G006180, Csa_6G080330, Csa_6G081440, Csa_7G420890, Csa_6G181600, Csa_6G080320, Csa_7G432330, Csa_6G091970, Csa_6G080350, Csa_5G168740, Csa_5G167740, Csa_5G169040, Csa_5G115150, Csa_5G114640, Csa_5G173510, Csa_5G598610, Csa_5G168930, Csa_5G608240, Csa_4G624430, Csa_4G624970, Csa_3G146350, Csa_3G374190, Csa_3G815400, Csa_3G822460, Csa_3G844910, Csa_3G881780, Csa_3G814400, Csa_3G814390, Csa_2G062630, Csa_2G022780, Csa_2G080190, Csa_2G074130, Csa_1G012140, Csa_1G051870, Csa_1G051850, Csa_1G003450, Csa_1G046210, Csa_1G051860, Csa_1G470360, Csa_1G028040, Csa_1G575090, Csa_1G051880, Csa_1G470350, Csa_1G470280, Csa_1G574950, Csa_1G427510
Leucine-rich repeat, typical subtype, and Virus X resistance protein-like, coiled-coil domain: Csa_7G050800, Csa_7G425920, Csa_6G006180, Csa_6G081440, Csa_7G420890, Csa_6G181600, Csa_6G080320, Csa_7G432330, Csa_6G080350, Csa_5G168740, Csa_5G167740, Csa_5G169040, Csa_5G115150, Csa_5G114640, Csa_5G173510, Csa_5G598610, Csa_5G168930, Csa_5G608240, Csa_4G624430, Csa_4G624970, Csa_3G146350, Csa_3G374190, Csa_3G815400, Csa_3G844910, Csa_3G881780, Csa_3G814400, Csa_3G814390, Csa_2G062630, Csa_2G080190, Csa_2G074130, Csa_1G012140, Csa_1G051870, Csa_1G051850, Csa_1G003450, Csa_1G051860, Csa_1G470360, Csa_1G028040, Csa_1G575090, Csa_1G051880, Csa_1G470280, Csa_1G574950, Csa_1G427510
Leucine-rich repeat, typical subtype, and Virus X resistance protein-like, coiled-coil domain: Csa_7G050800, Csa_7G425920, Csa_6G006180, Csa_6G081440, Csa_7G420890, Csa_6G181600, Csa_6G080320, Csa_6G080350, Csa_5G168740, Csa_5G167740, Csa_5G169040, Csa_5G115150, Csa_5G114640, Csa_5G173510, Csa_5G168930, Csa_5G608240, Csa_4G624430, Csa_4G624970, Csa_3G146350, Csa_3G374190, Csa_3G815400, Csa_3G844910, Csa_3G881780, Csa_3G814400, Csa_3G814390, Csa_2G062630, Csa_2G074130, Csa_1G012140, Csa_1G051870, Csa_1G003450, Csa_1G051860, Csa_1G470360, Csa_1G051880, Csa_1G470280, Csa_1G574950, Csa_1G427510
Leucine-rich repeats, outliers, and Structural constituent of cell wall: Csa_7G050800, Csa_7G425920, Csa_6G006180, Csa_6G081440, Csa_7G420890, Csa_6G181600, Csa_6G080350, Csa_5G168740, Csa_5G167740, Csa_5G169040, Csa_5G115150, Csa_5G114640, Csa_5G168930, Csa_5G608240, Csa_4G624430, Csa_4G624970, Csa_3G146350, Csa_3G374190, Csa_3G844910, Csa_3G814400, Csa_3G814390, Csa_2G062630, Csa_2G074130, Csa_1G012140, Csa_1G051870, Csa_1G003450, Csa_1G051860, Csa_1G470360, Csa_1G470280, Csa_1G574950, Csa_1G427510
Leucine-rich repeats, outliers, and Structural constituent of cell wall: Csa_7G050800, Csa_7G425920, Csa_6G006180, Csa_6G081440, Csa_7G420890, Csa_6G080350, Csa_5G168740, Csa_5G167740, Csa_5G169040, Csa_5G114640, Csa_5G168930, Csa_5G608240, Csa_4G624970, Csa_3G146350, Csa_3G374190, Csa_3G844910, Csa_3G814400, Csa_3G814390, Csa_2G062630, Csa_2G074130, Csa_1G012140, Csa_1G003450, Csa_1G470360, Csa_1G574950, Csa_1G427510
Mixed, incl. Virus X resistance protein-like, coiled-coil domain, and Structural constituent of cell wall: Csa_6G006180, Csa_7G420890, Csa_6G080350, Csa_5G167740, Csa_5G169040, Csa_5G168930, Csa_5G608240, Csa_4G624970, Csa_3G146350, Csa_3G814400, Csa_3G814390, Csa_2G062630, Csa_2G074130, Csa_1G003450, Csa_1G470360, Csa_1G574950
Mixed, incl. Rx, N-terminal, and Structural constituent of cell wall: Csa_7G420890, Csa_5G167740, Csa_4G624970, Csa_3G146350, Csa_3G814400, Csa_2G062630, Csa_1G003450, Csa_1G574950
Mixed, incl. cGMP metabolic process, and mRNA cis splicing, via spliceosome: Csa_7G425920, Csa_5G168740, Csa_5G114640, Csa_3G844910, Csa_1G427510
Mixed, incl. Receptor-like protein 23-like, and Leucine-rich repeats, typical (most populated) subfamily: Csa_5G598610, Csa_2G080190, Csa_1G051850, Csa_1G028040, Csa_1G575090
Mixed, incl. Leucine Rich repeat, and Receptor-like protein 23-like: Csa_7G073410, Csa_7G032260, Csa_7G373520, Csa_7G073420, Csa_7G432340, Csa_7G447940, Csa_6G005160, Csa_6G080300, Csa_6G409900, Csa_6G519690, Csa_5G013260, Csa_5G168940, Csa_5G604390, Csa_3G200700, Csa_3G232430, Csa_3G734020, Csa_2G356090, Csa_2G377880, Csa_1G169940, Csa_1G435740
Mixed, incl. Leucine Rich Repeat, and Receptor serine/threonine kinase binding: Csa_7G073410, Csa_7G373520, Csa_7G073420, Csa_7G432340, Csa_6G080300, Csa_6G519690, Csa_5G013260, Csa_5G168940, Csa_5G604390, Csa_3G232430, Csa_3G734020, Csa_2G356090, Csa_2G377880, Csa_1G169940, Csa_1G435740
Mixed, incl. Leucine Rich Repeat, and Leucine rich repeat: Csa_7G073420, Csa_7G432340, Csa_6G519690, Csa_5G013260, Csa_5G168940, Csa_3G734020, Csa_2G356090, Csa_2G377880, Csa_1G169940, Csa_1G435740
Pollen receptor-like kinase 1-6/SFR4-like, and Leucine-rich repeat domain superfamily: Csa_7G432340, Csa_5G013260, Csa_2G356090, Csa_2G377880, Csa_1G169940
Mixed, incl. Receptor-like protein 23-like, and Receptor serine/threonine kinase binding: Csa_7G073410, Csa_7G373520, Csa_6G080300, Csa_5G604390, Csa_3G232430
Mixed, incl. Hsp90 protein binding, and Hsp90 protein: Csa_7G074830, Csa_7G396430, Csa_7G363060, Csa_7G374540, Csa_6G052700, Csa_7G452340, Csa_6G111370, Csa_5G135340, Csa_5G315380, Csa_5G577420, Csa_4G627240, Csa_4G572320, Csa_4G572310, Csa_3G183950, Csa_3G184080, Csa_3G822410, Csa_3G781590, Csa_3G800690, Csa_2G234600, Csa_2G110230, Csa_2G223130, Csa_1G031840, Csa_1G569270, Csa_1G569290, Csa_1G651680
